KBase model GCF_000230955.2: Peptidoglycan biosynthesis
Organism: Halobacterium sp. DL1
5 reactions and 1 gene.
The model file names no subsystems; reactions are grouped by the subsystem or pathway that their identifiers have in BiGG, VMH, KEGG or MetaCyc, so a group may be only a fragment of its pathway.

reaction | equation | compartment | EC | gene rule | PMID
Undecaprenyl-diphospho-N-acetylmuramoyl-(N-acetylglucosamine)-L-alanyl-gamma-D-glutamyl-L-lysyl-D-alanyl-D-alanine:ammonia ligase (ADP-forming) | ATP + NH3 + Undecaprenyl-diphospho-N-acetylmuramoyl-(N-acetylglucosamine)-L-alanyl-gamma-D-glutamyl-L-lysyl-D-alanyl-D-alanine => ADP + Phosphate + H+ + Undecaprenyl-diphospho-N-acetylmuramoyl-(N-acetylglucosamine)-L-alanyl-D-isoglutaminyl-L-lysyl-D-alanyl-D-alanine | cytosol | 6.3.5.- | glnA | -
Undecaprenyl-diphosphate phosphohydrolase | H2O + Bactoprenyl diphosphate => Phosphate + 2 H+ + Undecaprenylphosphate | cytosol | 3.6.1.27 | - | -
UDP-N-acetylmuramoyl-L-alanyl-gamma-D-glutamyl-meso-2,6-diaminopimeloyl-D-alanyl-D-alanine:undecaprenyl-phosphate phospho-N-acetylmuramoyl-pentapeptide-transferase | Undecaprenylphosphate + UDP-N-acetylmuramoyl-L-alanyl-D-glutamyl-6-carboxy-L-lysyl-D-alanyl- D-alanine => UMP + Undecaprenyl-diphospho-N-acetylmuramoyl-L-alanyl-D-glutamyl-meso-2-6-diaminopimeloyl-D-alanyl-D-alanine | cytosol | 2.7.8.13 | - | -
UDP-N-acetyl-D-glucosamine:undecaprenyl-diphospho-N-acetylmuramoyl-L-alanyl-gamma-D-glutamyl-meso-2,6-diaminopimeloyl-D-alanyl-D-alanine 4-beta-N-acetylglucosaminlytransferase | UDP-N-acetylglucosamine + Undecaprenyl-diphospho-N-acetylmuramoyl-L-alanyl-D-glutamyl-meso-2-6-diaminopimeloyl-D-alanyl-D-alanine => UDP + Undecaprenyl-diphospho-N-acetylmuramoyl--N-acetylglucosamine-L-ala-D-glu-meso-2-6-diaminopimeloyl-D-ala-D-ala | cytosol | 2.4.1.227 | - | -
Undecaprenyl-diphospho-N-acetylmuramoyl-(N-acetylglucosamine)- | ATP + NH3 + Undecaprenyl-diphospho-N-acetylmuramoyl--N-acetylglucosamine-L-ala-D-glu-meso-2-6-diaminopimeloyl-D-ala-D-ala => ADP + Phosphate + H+ + Undecaprenyl-diphospho-N-acetylmuramoyl-(N-acetylglucosamine)-L-alanyl-D-glutaminyl-meso-2,6-diaminopimeloyl-D-alanyl-D-alanine | cytosol | 6.3.1.2 | glnA | -